3-deoxy-D-manno-octulosonate biosynthesis in Eikenella corrodens CC92I

Class: Carbohydrate biosynthesis. Proteins placed by automatic annotation (unreviewed entries).

Sub-pathway: 3-deoxy-D-manno-octulosonate from D-ribulose 5-phosphate
Step 2 of 3: 3-deoxy-8-phosphooctulonate synthase (EC 2.5.1.55). Genes: kdsA (HMPREF1177_01973, V7IC70)
  D-arabinose 5-phosphate + phosphoenolpyruvate + H2O = 3-deoxy-alpha-D-manno-2-octulosonate-8-phosphate + phosphate [RHEA:14053]
